Organism: Arabidopsis lyrata

Inferred computationally, by protein orthology, from the curated rice pathway; names of forms and residue numbers follow that pathway's proteins.

Steps:

1. Spermidine synthase
Putrescine + dc-AdoMet => MTAD + SPM
Compartment: cytosol
Catalyst: LOC9300300, spermidine synthase activity (EC 2.5.1.16)
Where:
  Putrescine = 1,4-butanediammonium
  dc-AdoMet = S-adenosylmethioninaminium
  MTAD = 5'-S-methyl-5'-thioadenosine
  SPM = spermidine(3+)
Follows, from another pathway: N-carbamoylputrescine amidase

Members (1): LOC9300300

Name of the pathway: Spermidine biosynthesis
Plant Reactome R-ALY-1119343; GO: spermidine biosynthetic process (GO:0008295)

Part of: Amine and polyamine biosynthesis